Organism: Plasmodium coatneyi. Proteins placed by automatic annotation (unreviewed entries).

Other members. Genes: PCOAH_00014840 (A0A1B1DWM7)

Pathway: 2-deoxy-D-ribose 1-phosphate degradation (carbohydrate degradation) in Plasmodium coatneyi.
